FAD biosynthesis in Providencia heimbachae ATCC 35613

Class: Cofactor biosynthesis. Proteins placed by automatic annotation (unreviewed entries).

Sub-pathway: FAD from FMN
Step 1 of 1: FAD synthase (EC 2.7.7.2); riboflavin kinase (EC 2.7.1.26). Genes: M998_2787 (A0A1B7JQR2)
  FMN + ATP + H(+) = FAD + diphosphate [RHEA:17237]
  riboflavin + ATP = FMN + ADP + H(+) [RHEA:14357]
